Subunit: HNRNPCL1
Organism: Homo sapiens

Predicted complexes listed under this subunit:
HNRNPCL1, P2RY11, SLC35B3 [hu.MAP3]